Organism: Rhodobaca barguzinensis alga05, genome GCF_001870665.2 (Alphaproteobacteria); 4 of 37 orthologous groups of one pathway present.

- MltE, Lytic murein transglycosylase or regulatory protein (may contain LysM/invasin domain), includes type III secretion system proteins IagB/IpgF/YsaH (COG0741): BG454_RS00025 (WP_071479524.1, 659 aa), BG454_RS10265 (WP_071480675.1, 169 aa), BG454_RS10840 (WP_071480765.1, 211 aa), BG454_RS14105 (WP_084634970.1, 290 aa)
- SctG, Type III secretion system pilotin YscW/InvH/MxiM, SctG/YbaY family (COG3126): BG454_RS17030 (WP_134013861.1, 314 aa)
- SctN, Flagellar biosynthesis/Type III secretion system ATPase FliI/YscN/InvC/EscN, SctN family (COG1157): BG454_RS09355 (WP_071480534.1, 450 aa)
- SctQ, Flagellar biosynthesis/Type III secretion system protein FliN/YscQ/SpaO/HrcQ, SctQ family (COG1886): BG454_RS13845 (WP_071481251.1, 90 aa)
Not found in this genome: FlgN (COG3418), LcrH (COG6021), LcrQ (COG6030), SctA (COG6009), SctB (COG6010), SctD (COG6011), SctE (COG5613), SctF (COG6012), SctI (COG6013), SctJ (COG4669), SctK (COG6014), SctL (COG1317), SctO (COG6015), SctP (COG6016), SctR (COG4790), SctS (COG4794), SctT (COG4791), SctU (COG4792), SctV (COG4789), SctW (COG6017), SycN (COG6023), TyeA (COG6024), YlqH (COG2257), YopE (COG6025), YopH (COG5599), YopM (COG4886), YopP (COG6026), YopR (COG6028), YopT (COG6029), YscB (COG6020), YscE (COG6019), YscG (COG6018), YscX (COG6022)

Pathway or system: Type III secretion system.
